MapMan bin: Cell cycle organisation > mitosis and meiosis > meiotic recombination > meiotic crossover > RTR Holliday junction dissolution complex
Species: Fragaria vesca
Database: MapMan bin assignment (PLAZA 5.0)
Identifier: 13.3.5.5.3
Parent bin: Cell cycle organisation > mitosis and meiosis > meiotic recombination > meiotic crossover
Child terms with annotated genes: Cell cycle organisation > mitosis and meiosis > meiotic recombination > meiotic crossover > RTR Holliday junction dissolution complex > helicase component RecQ4A (1); Cell cycle organisation > mitosis and meiosis > meiotic recombination > meiotic crossover > RTR Holliday junction dissolution complex > topoisomerase component TOP3-alpha (1); Cell cycle organisation > mitosis and meiosis > meiotic recombination > meiotic crossover > RTR Holliday junction dissolution complex > non-catalytic component RMI1 (1); Cell cycle organisation > mitosis and meiosis > meiotic recombination > meiotic crossover > RTR Holliday junction dissolution complex > non-catalytic accessory component RMI2 (1)

Cell cycle organisation > mitosis and meiosis > meiotic recombination > meiotic crossover > RTR Holliday junction dissolution complex > helicase component RecQ4A (1):
FvH4_5g28920

Cell cycle organisation > mitosis and meiosis > meiotic recombination > meiotic crossover > RTR Holliday junction dissolution complex > topoisomerase component TOP3-alpha (1):
FvH4_1g24710

Cell cycle organisation > mitosis and meiosis > meiotic recombination > meiotic crossover > RTR Holliday junction dissolution complex > non-catalytic component RMI1 (1):
FvH4_1g26610

Cell cycle organisation > mitosis and meiosis > meiotic recombination > meiotic crossover > RTR Holliday junction dissolution complex > non-catalytic accessory component RMI2 (1):
- FvH4_3g30010
